Thiamine diphosphate biosynthesis in Haloarcula rubripromontorii

Class: Cofactor biosynthesis. Proteins placed by automatic annotation (unreviewed entries).

Sub-pathway: thiamine phosphate from 4-amino-2-methyl-5-diphosphomethylpyrimidine and 4-methyl-5-(2-phosphoethyl)-thiazole
Step 1 of 1: thiamine phosphate synthase (EC 2.5.1.3). Genes: thiE (AMS69_06365, A0A0N0BPB7)
  2-[(2R,5Z)-2-carboxy-4-methylthiazol-5(2H)-ylidene]ethyl phosphate + 4-amino-2-methyl-5-(diphosphooxymethyl)pyrimidine + 2 H(+) = thiamine phosphate + CO2 + diphosphate [RHEA:47844]
  2-(2-carboxy-4-methylthiazol-5-yl)ethyl phosphate + 4-amino-2-methyl-5-(diphosphooxymethyl)pyrimidine + 2 H(+) = thiamine phosphate + CO2 + diphosphate [RHEA:47848]
  4-methyl-5-(2-phosphooxyethyl)-thiazole + 4-amino-2-methyl-5-(diphosphooxymethyl)pyrimidine + H(+) = thiamine phosphate + diphosphate [RHEA:22328]

Sub-pathway: thiamine diphosphate from thiamine phosphate
Step 1 of 1: thiamine-phosphate kinase (EC 2.7.4.16). Genes: thiL (AMS69_02180, A0A0M9AMT3)
  thiamine phosphate + ATP = thiamine diphosphate + ADP [RHEA:15913]

Not placed at a step:
Member: tRNA uracil 4-sulfurtransferase (EC 2.8.1.4). Genes: thiI (AMS69_17175, A0A0M9AH29)
  [ThiI sulfur-carrier protein]-S-sulfanyl-L-cysteine + a uridine in tRNA + 2 reduced [2Fe-2S]-[ferredoxin] + ATP + H(+) = [ThiI sulfur-carrier protein]-L-cysteine + a 4-thiouridine in tRNA + 2 oxidized [2Fe-2S]-[ferredoxin] + AMP + diphosphate [RHEA:24176]
  [ThiS sulfur-carrier protein]-C-terminal Gly-Gly-AMP + S-sulfanyl-L-cysteinyl-[cysteine desulfurase] + AH2 = [ThiS sulfur-carrier protein]-C-terminal-Gly-aminoethanethioate + L-cysteinyl-[cysteine desulfurase] + A + AMP + 2 H(+) [RHEA:43340]
Member: phosphomethylpyrimidine synthase (EC 4.1.99.17). Genes: thiC (AMS69_16945, A0A0N0BN48)
  5-amino-1-(5-phospho-beta-D-ribosyl)imidazole + S-adenosyl-L-methionine = 4-amino-2-methyl-5-(phosphooxymethyl)pyrimidine + CO + 5'-deoxyadenosine + formate + L-methionine + 3 H(+) [RHEA:24840]
Member: sulfide-dependent adenosine diphosphate thiazole synthase (EC 2.4.2.59). Genes: thi4 (AMS69_07860, A0A0M9AMG2)
  hydrogen sulfide + glycine + NAD(+) = ADP-5-ethyl-4-methylthiazole-2-carboxylate + nicotinamide + 3 H2O + H(+) [RHEA:55704]
